# Photosynthesis > calvin cycle > ribulose-1,5-bisphosphat carboxylase/oxygenase (RuBisCo) activity > RuBisCo assembly > auxiliary co-chaperone (CPN10)

Organism: Hordeum vulgare
Source: MapMan bin assignment (PLAZA 5.0)

Genes assigned to this bin (2):
- Horvu_MOREX_1H01G348500
- Horvu_MOREX_6H01G107000

Identifier: 1.2.1.2.3
Parent bin: Photosynthesis > calvin cycle > ribulose-1,5-bisphosphat carboxylase/oxygenase (RuBisCo) activity > RuBisCo assembly
